A KEGG organism pathway
Organism: Nocardioides okcheonensis (Prokaryotes > Bacteria > Actinomycetota > Nocardioides)
Projected from a reference pathway through KEGG orthologs, so not all of it need apply to this organism.

Reactions
- 3-Oxoadipyl-CoA => Succinyl-CoA + Acetyl-CoA. Succinyl-CoA + Acetyl-CoA <=> CoA + 3-Oxoadipyl-CoA (R00829, EC 2.3.1.16). Catalysed by acetyl-CoA acyltransferase: LN652_01605.
- 2-Carboxy-2,5-dihydro-5-oxofuran-2-acetate <=> 2-Oxo-2,3-dihydrofuran-5-acetate. 2-Carboxy-2,5-dihydro-5-oxofuran-2-acetate <=> 2-Oxo-2,3-dihydrofuran-5-acetate + CO2 (R03470, EC 4.1.1.44). Catalysed by 4-carboxymuconolactone decarboxylase: LN652_15535.
- Pimeloyl-CoA => 6-Carboxyhex-2-enoyl-CoA. Pimeloyl-CoA + NAD+ <=> 6-Carboxyhex-2-enoyl-CoA + NADH + H+ (R05311, EC 1.3.1.62). Catalysed by pimeloyl-CoA dehydrogenase large subunit: LN652_17595; pimeloyl-CoA dehydrogenase small subunit: LN652_17590.
- 3-Hydroxypimeloyl-CoA => 3-Oxopimeloyl-CoA. 3-Hydroxypimeloyl-CoA + NAD+ <=> 3-Oxopimeloyl-CoA + NADH + H+ (R05305, EC 1.1.1.35). Catalysed by 3-hydroxyacyl-CoA dehydrogenase / enoyl-CoA hydratase / 3-hydroxybutyryl-CoA epimerase: LN652_12155.
- 3-Oxopimeloyl-CoA => Glutaryl-CoA. 3-Oxopimeloyl-CoA + CoA <=> Glutaryl-CoA + Acetyl-CoA (R05586, EC 2.3.1.16). Catalysed by acetyl-CoA acyltransferase: LN652_01605.
- Crotonoyl-CoA => (S)-3-Hydroxybutanoyl-CoA. (S)-3-Hydroxybutanoyl-CoA <=> Crotonoyl-CoA + H2O (R03026, EC 4.2.1.17). Catalysed by enoyl-CoA hydratase: LN652_19410, LN652_20340; 3-hydroxyacyl-CoA dehydrogenase / enoyl-CoA hydratase / 3-hydroxybutyryl-CoA epimerase: LN652_12155.
- (S)-3-Hydroxybutanoyl-CoA => Acetoacetyl-CoA. (S)-3-Hydroxybutanoyl-CoA + NADP+ <=> Acetoacetyl-CoA + NADPH + H+ (R01976, EC 1.1.1.157). Catalysed by 3-hydroxybutyryl-CoA dehydrogenase: LN652_20165.
- Acetoacetyl-CoA => Acetyl-CoA. 2 Acetyl-CoA <=> CoA + Acetoacetyl-CoA (R00238, EC 2.3.1.16, 2.3.1.9). Catalysed by acetyl-CoA C-acetyltransferase: LN652_01630, LN652_07065, LN652_12160, LN652_20255; acetyl-CoA acyltransferase: LN652_01605.

Name of this pathway: Benzoate degradation - Nocardioides okcheonensis
KEGG pathway noq00362
Class: Metabolism > Xenobiotics biodegradation and metabolism
